Gut microbiome atlas model msp_1386: genome-scale metabolic model of unclassified Ruminococcaceae (metagenomic species pangenome msp_1386)
An automatically built model of a metagenomic species pangenome from the Human Gut Microbiome Atlas. It has no gene rules.

The model has 1025 reactions, 1059 metabolites and 0 genes. Metabolites by compartment: cytosol 929, boundary 129, extracellularC 1.
The model file names no subsystems; reactions are grouped by the subsystem or pathway that their identifiers have in BiGG, VMH, KEGG or MetaCyc, so a group may be only a fragment of its pathway.

Subsystems (reactions, genes):
- Reactions with no subsystem: 296, 0
- Transport: 140, 0
- Exchange and demand reactions: 120, 0
- Purine metabolism: 36, 0
- Cysteine and methionine metabolism: 27, 0
- Pyrimidine metabolism: 18, 0
- Glycolysis / Gluconeogenesis: 17, 0
- Galactose metabolism: 16, 0
- Aminoacyl-tRNA biosynthesis: 14, 0
- Terpenoid backbone biosynthesis: 13, 0
- Lysine biosynthesis: 12, 0
- Starch and sucrose metabolism: 11, 0
- Porphyrin and chlorophyll metabolism: 11, 0
- Alanine, aspartate and glutamate metabolism: 11, 0
- Pentose and glucuronate interconversions: 11, 0
- Phenylalanine, tyrosine and tryptophan biosynthesis: 11, 0
- Valine, leucine and isoleucine biosynthesis: 11, 0
- Glycine, serine and threonine metabolism: 10, 0
- Fatty acid biosynthesis: 10, 0
- Thiamine metabolism: 9, 0
- Glycerolipid metabolism: 9, 0
- Pantothenate and CoA biosynthesis: 8, 0
- Amino sugar and nucleotide sugar metabolism: 8, 0
- Nicotinate and nicotinamide metabolism: 8, 0
- Arginine and proline metabolism: 8, 0
- Propanoate metabolism: 8, 0
- One carbon pool by folate: 8, 0
- Pentose phosphate pathway: 8, 0
- Inositol phosphate metabolism: 7, 0
- Fructose and mannose metabolism: 7, 0
- Pyruvate metabolism: 6, 0
- Glyoxylate and dicarboxylate metabolism: 6, 0
- Peptidoglycan biosynthesis: 6, 0
- Drug metabolism - other enzymes: 6, 0
- Butanoate metabolism: 5, 0
- Riboflavin metabolism: 4, 0
- Phenylalanine metabolism: 4, 0
- Citrate cycle (TCA cycle): 4, 0
- Folate biosynthesis: 4, 0
- Glycerophospholipid metabolism: 4, 0
- Histidine metabolism: 4, 0
- Valine, leucine and isoleucine degradation: 4, 0
- Primary bile acid biosynthesis: 4, 0
- D-Glutamine and D-glutamate metabolism: 3, 0
- Streptomycin biosynthesis: 3, 0
- D-Alanine metabolism: 3, 0
- Sphingolipid metabolism: 3, 0
- D-Arginine and D-ornithine metabolism: 3, 0
- Vitamin B6 metabolism: 2, 0
- Taurine and hypotaurine metabolism: 2, 0
- Synthesis and degradation of ketone bodies: 2, 0
- Lysine degradation: 2, 0
- Glutathione metabolism: 2, 0
- Sulfur metabolism: 2, 0
- beta-Alanine metabolism: 2, 0
- Methane metabolism: 2, 0
- Carbon fixation in photosynthetic organisms: 2, 0
- Biotin metabolism: 2, 0
- L-idonate degradation: 2, 0
- Cyanoamino acid metabolism: 2, 0
- Selenocompound metabolism: 2, 0
- Naphthalene degradation: 2, 0
- Fatty Acid Degradation: 2, 0
- Chloroalkane and chloroalkene degradation: 2, 0
- (aminomethyl)phosphonate degradation: 1, 0
- pyruvate fermentation to acetate and lactate I: 1, 0
- superoxide radicals degradation: 1, 0
- superpathway of chorismate metabolism: 1, 0
- S-methyl-5-thio-alpha-D-ribose 1-phosphate degradation II: 1, 0
- Ubiquinone and other terpenoid-quinone biosynthesis: 1, 0
- Nitrogen metabolism: 1, 0
- succinoglycan biosynthesis: 1, 0
- D-arabinose degradation II: 1, 0
- sedoheptulose bisphosphate bypass: 1, 0
- Retinol metabolism: 1, 0
- L-lysine biosynthesis I: 1, 0
- glycocholate metabolism (bacteria): 1, 0
- methylglyoxal degradation VI: 1, 0
- superpathway of seleno-compound metabolism: 1, 0
- lactose degradation II: 1, 0
- Tyrosine metabolism: 1, 0
- Phenylpropanoid biosynthesis: 1, 0
- Benzoate degradation: 1, 0
- Biosynthesis of ansamycins: 1, 0
- Metabolism of xenobiotics by cytochrome P450: 1, 0
- long-chain fatty acid activation: 1, 0
- N-Glycan biosynthesis: 1, 0
- S-adenosyl-L-methionine cycle I: 1, 0
- Ether lipid metabolism: 1, 0
- Glycosphingolipid biosynthesis - ganglio series: 1, 0
- UREA CYCLE: 1, 0
- Ascorbate and aldarate metabolism: 1, 0
- Biosynthesis of unsaturated fatty acids: 1, 0
- superpathway of branched chain amino acid biosynthesis: 1, 0
- Xylene degradation: 1, 0
- superpathway of phospholipid biosynthesis I (bacteria): 1, 0
- ATP biosynthesis: 1, 0
- L-leucine degradation I: 1, 0

Biomass reaction Biomass_Bacteria: 54.613 H2O + 59.98 ATP + 0.001787 NAD + 4.5e-05 NADH + 0.000335 NADPH + 0.000112 NADP + 0.000168 CoA + 0.01128 NH3 + 0.000223 FAD + 0.000223 Pyridoxal phosphate + 0.000223 S-Adenosyl-L-methionine + 0.000279 Acetyl-CoA + 0.2557 L-Glutamate + 0.000223 Heme + 0.003008 Mn2+ + 0.5953 Glycine + 0.003008 Zn2+ + 0.4991 L-Alanine + 0.2091 GTP + 0.3334 L-Lysine + 0.2342 L-Aspartate + 0.000223 GSH + 0.00376 Sulfate + 0.2874 L-Arginine + 0.1298 CTP + 0.2557 L-Glutamine + 0.2097 L-Serine + 0.000223 TPP + 0.003008 Cu2+ + 0.1493 L-Methionine + 0.1401 UTP + 0.004512 Ca2+ + 0.05523 L-Tryptophan + 0.18 L-Phenylalanine + 0.134 L-Tyrosine + 3.1e-05 Malonyl-CoA + 9.8e-05 Succinyl-CoA + 0.08899 L-Cysteine + 0.000223 Tetrahydrofolate + 0.004512 Cl- + 0.4378 L-Leucine + 0.02481 dATP + 0.03327 Putrescine + 0.0921 L-Histidine + 0.000223 5-10-Methylenetetrahydrofolate + 0.2148 L-Proline + 0.2342 L-Asparagine + 0.003008 Co2+ + 0.4119 L-Valine + 0.2465 L-Threonine + 0.000223 10-Formyltetrahydrofolate + 0.000223 Chorismate + 0.000223 Riboflavin + 0.02561 dGTP + 0.007519 Mg + 0.006744 Spermidine + 0.2823 L-Isoleucine + 0.000223 5-Methyltetrahydrofolate + 0.02561 dCTP + 0.02481 TTP + 0.000223 Siroheme + 5.5e-05 Bactoprenyl diphosphate + 0.006767 Fe2+ + 0.006767 fe3 + 0.001345 two linked disacharide tripeptide murein units (uncrosslinked, middle of chain) + 0.000605 two disacharide linked murein units, tripeptide crosslinked tetrapeptide (A2pm->D-ala) (middle of chain) + 0.005381 two linked disacharide tetrapeptide murein units (uncrosslinked, middle of chain) + 0.005448 two disacharide linked murein units, tetrapeptide corsslinked tetrapeptide (A2pm->D-ala) (middle of chain) + 0.000673 three disacharide linked murein units (tetrapeptide crosslinked tetrapeptide (A2pm->D-ala) & tetrapeptide corsslinked tetrapeptide (A2pm->D-ala)) (middle of chain) => 59.81 ADP + 58.8062 Phosphate + 0.7498 PPi + 59.81 H+ + Biomass